DTTP biosynthesis in Oxyruncus cristatus

Class: Pyrimidine metabolism. Proteins placed by automatic annotation (unreviewed entries).

Member: thymidylate synthase (EC 2.1.1.45). Genes: Tyms (OXYCRI_R12437, A0A7L0ZPC8)
  dUMP + (6R)-5,10-methylene-5,6,7,8-tetrahydrofolate = 7,8-dihydrofolate + dTMP [RHEA:12104]
